Organism: Rattus norvegicus (translated from human by orthology)

Regulation collected from pathway and interaction resources:
Map3k1 acts on [this gene product] [PhosphoPoint, SPIKE; PMID 14743216, 17145710]
A0A0G2JSI8 regulates transcription of [this gene product] [HTRIdb; PMID 20610535]
Binding partners, no direction known: Lrif1 [HPRD, SPIKE; PMID 16169070]

Target: A0A8I6ANA8
Identifier: A0A8I6ANA8